Organism: Saliniradius amylolyticus HMF8227, genome GCF_003143555.1 (Gammaproteobacteria); 2 of 5 orthologous groups of one pathway present.

- Apt, Adenine/guanine phosphoribosyltransferases (COG0503; EC 2.4.2.7): HMF8227_RS04330 (WP_109339018.1, 178 aa)
  AMP + diphosphate = 5-phospho-alpha-D-ribose 1-diphosphate + adenine
- Hpt1, Hypoxanthine phosphoribosyltransferase (COG2236; EC  2.4.2.8;EC 2.4.2.22): HMF8227_RS03320 (WP_109338827.1, 186 aa)
  IMP + diphosphate = hypoxanthine + 5-phospho-alpha-D-ribose 1-diphosphate; XMP + diphosphate = xanthine + 5-phospho-alpha-D-ribose 1-diphosphate
Not found in this genome: DeoD (COG0813), XapA (COG0005), HptA (COG0634)

Pathway or system: Purine salvage.
